Aeromonas veronii D3
====================

Carbohydrate-active enzymes of this genome, by CAZy family (locus or protein name [GenBank protein]).
Taxonomy ID: 654
Lineage: cellular organisms; Bacteria; Pseudomonadati; Pseudomonadota; Gammaproteobacteria; Aeromonadales; Aeromonadaceae; Aeromonas
Glycoside Hydrolases (GH) in 52 proteins; GlycosylTransferases (GT) in 30 proteins; Carbohydrate Esterases (CE) in 3 proteins; Auxiliary Activitys (AA) in 1 proteins; Carbohydrate-Binding Modules (CBM) in 24 proteins

GH1
  ACOFKP_08875 [XQW21099.1]
  ACOFKP_13955 [XQW18188.1]
GH2
  ACOFKP_20185 [XQW19313.1]
  ACOFKP_00705 (EbgA) [XQW19585.1]
GH3
  ACOFKP_13930 [XQW18183.1]
GH9
  ACOFKP_15025 [XQW18388.1]
GH13
  ACOFKP_15510 [XQW18470.1]
  ACOFKP_10605 [XQW17570.1]
  ACOFKP_18320 (TreC) [XQW18977.1]
  ACOFKP_05510 [XQW20465.1]
GH16
  ACOFKP_13965 [XQW18190.1]
GH18+CBM5+CBM5
  ACOFKP_16220 [XQW18599.1]
  ACOFKP_16210 [XQW18597.1]
GH18+CBM5+CBM73
  ACOFKP_20685 [XQW19403.1]
GH19+CBM5
  ACOFKP_10730 [XQW17594.1]
GH20
  ACOFKP_15035 [XQW18390.1]
  ACOFKP_07115 [XQW20772.1]
GH23
  ACOFKP_03970 [XQW20176.1]
  ACOFKP_07260 [XQW20798.1]
  ACOFKP_18780 [XQW19057.1]
  ACOFKP_17745 (MltC) [XQW18872.1]
  ACOFKP_12640 (MltF) [XQW17938.1]
  ACOFKP_01610 [XQW19753.1]
  ACOFKP_14050 [XQW18204.1]
GH23+CBM50+CBM50+CBM50
  ACOFKP_13855 [XQW18168.1]
GH32
  ACOFKP_06735 [XQW20698.1]
  ACOFKP_12265 [XQW17865.1]
  ACOFKP_04755 [XQW20321.1]
GH36
  ACOFKP_04745 [XQW20319.1]
  ACOFKP_09555 [XQW21227.1]
  ACOFKP_12275 [XQW17867.1]
GH38
  ACOFKP_11820 (MngB) [XQW17788.1]
GH42
  ACOFKP_15365 [XQW18451.1]
GH53
  ACOFKP_15370 [XQW18452.1]
  ACOFKP_15355 [XQW18449.1]
GH73
  ACOFKP_07470 (FlgJ) [XQW20838.1]
GH77
  ACOFKP_17310 (MalQ) [XQW18798.1]
GH84
  ACOFKP_06885 [XQW20727.1]
GH102
  ACOFKP_10640 (MltA) [XQW17576.1]
GH103
  ACOFKP_15980 (MltB) [XQW18559.1]
  ACOFKP_07175 (MltB) [XQW20783.1]
GH108
  ACOFKP_11095 [XQW17655.1]
GHnc
  ACOFKP_02975 [XQW21399.1]
  ACOFKP_16690 [XQW18684.1]
GT1
  ACOFKP_03440 [XQW20077.1]
GT2
  ACOFKP_05525 [XQW20468.1]
  ACOFKP_06625 [XQW20677.1]
  ACOFKP_20385 [XQW19349.1]
  ACOFKP_00525 [XQW19555.1]
  ACOFKP_09240 [XQW21168.1]
GT4
  ACOFKP_09230 [XQW21166.1]
  ACOFKP_09245 [XQW21169.1]
  ACOFKP_09310 [XQW21182.1]
  ACOFKP_09315 [XQW21183.1]
GT4+CE4
  ACOFKP_20395 [XQW19351.1]
GT5
  ACOFKP_02360 (GlgA) [XQW19884.1]
GT9
  ACOFKP_00185 [XQW19501.1]
  ACOFKP_00520 [XQW19554.1]
  ACOFKP_00530 (WaaF) [XQW19556.1]
GT19
  ACOFKP_05235 (LpxB) [XQW20412.1]
GT28
  ACOFKP_18725 (MurG) [XQW19046.1]
GT30
  ACOFKP_00535 (WaaA) [XQW19557.1]
GT35
  ACOFKP_11725 [XQW17769.1]
GT51
  ACOFKP_07880 (PbpC) [XQW21431.1]
  ACOFKP_17160 (MrcB) [XQW18770.1]
  ACOFKP_10810 (MtgA) [XQW17606.1]
  ACOFKP_15625 [XQW18493.1]
GT104
  ACOFKP_15795 (EarP) [XQW18524.1]
GT119
  ACOFKP_18730 (FtsW) [XQW19047.1]
  ACOFKP_15975 (RodA) [XQW18558.1]
GT121
  ACOFKP_09305 [XQW21181.1]
  ACOFKP_20390 [XQW19350.1]
GTnc
  ACOFKP_09290 [XQW21178.1]
  ACOFKP_05515 [XQW20466.1]
CE9
  ACOFKP_07100 (NagA) [XQW20769.1]
CE11
  ACOFKP_18700 (LpxC) [XQW19041.1]
AA10+CBM73
  ACOFKP_02490 (GbpA) [XQW19910.1]
CBM4+GH9
  ACOFKP_13935 [XQW18184.1]
CBM5+CBM5
  ACOFKP_16205 [XQW18596.1]
CBM5+GH19+CBM73
  ACOFKP_16200 [XQW18595.1]
CBM34+GH13
  ACOFKP_20145 (MalZ) [XQW19305.1]
CBM41+CBM48+GH13
  ACOFKP_02575 (PulA) [XQW19927.1]
CBM48+GH13
  ACOFKP_17315 (GlgB) [XQW18799.1]
  ACOFKP_17320 (GlgX) [XQW18800.1]
  ACOFKP_11425 (GlgX) [XQW17711.1]
CBM50
  ACOFKP_01015 [XQW19646.1]
CBM50+CBM50
  ACOFKP_03705 [XQW20129.1]
  ACOFKP_16820 [XQW18705.1]
CBM73
  ACOFKP_20690 [XQW19404.1]
CBM73+GH18+CBM5
  ACOFKP_16165 [XQW18593.1]
CBMnc
  ACOFKP_00145 [XQW19494.1]